Cytoskeleton organisation > nuclear dynamics > nuclear shape determination > CRWN-interacting protein (KAKU4)
Manihot esculenta, MapMan bin assignment (MapMan store resource 540)

Identifier: 20.4.3.2
Parent bin: Cytoskeleton organisation > nuclear dynamics > nuclear shape determination

Genes assigned to this bin (1):
- LOC110612144 (protein KAKU4)
